Coenzyme A biosynthesis in Kribbella antibiotica

Class: Cofactor biosynthesis. Proteins placed by automatic annotation (unreviewed entries).

Sub-pathway: CoA from (R)-pantothenate
Step 1 of 5: pantothenate kinase (EC 2.7.1.33). Genes: coaX (E1263_01680, A0A4R4ZXI5), coaA (E1263_22935, A0A4V2YPF0)
  (R)-pantothenate + ATP = (R)-4'-phosphopantothenate + ADP + H(+) [RHEA:16373]
Step 3 of 5: phosphopantothenoylcysteine decarboxylase (EC 4.1.1.36); phosphopantothenate--cysteine ligase (CTP) (EC 6.3.2.5). Genes: coaBC (E1263_08535, A0A4R4ZQL6)
  N-[(R)-4-phosphopantothenoyl]-L-cysteine + H(+) = (R)-4'-phosphopantetheine + CO2 [RHEA:16793]
  (R)-4'-phosphopantothenate + L-cysteine + CTP = N-[(R)-4-phosphopantothenoyl]-L-cysteine + CMP + diphosphate + H(+) [RHEA:19397]
Step 4 of 5: pantetheine-phosphate adenylyltransferase (EC 2.7.7.3). Genes: coaD (E1263_21900, A0A4R4ZLZ4)
  (R)-4'-phosphopantetheine + ATP + H(+) = 3'-dephospho-CoA + diphosphate [RHEA:19801]
Step 5 of 5: dephospho-CoA kinase (EC 2.7.1.24). Genes: coaE (E1263_16150, A0A4R4ZK74)
  3'-dephospho-CoA + ATP = ADP + CoA + H(+) [RHEA:18245]
